Cysteine and methionine metabolism - Parageobacillus sp. KH3-4
KEGG pathway parg00270
Organism: Parageobacillus sp. KH3-4 (Prokaryotes > Bacteria > Bacilli > Parageobacillus)
The steps and any description are KEGG's general ones. This genome's genes are matched to them by orthology.
Class: Metabolism > Amino acid metabolism

Cysteine and methionine are sulfur-containing amino acids. Cysteine is synthesized from serine through different pathways in different organism groups. In bacteria and plants, cysteine is converted from serine (via acetylserine) by transfer of hydrogen sulfide. In animals, methionine-derived homocysteine is used as sulfur source and its condensation product with serine (cystathionine) is converted to cysteine. Cysteine is metabolized to pyruvate in multiple routes. Methionine is an essential amino acid, which animals cannot synthesize. In bacteria and plants, methionine is synthesized from aspartate. S-Adenosylmethionine (SAM), synthesized from methionine and ATP, is a methyl group donor in many important transfer reactions including DNA methylation for regulation of gene expression. SAM may also be used to regenerate methionine in the methionine salvage pathway.

[Methionine salvage pathway (module M00034, complete in this genome)]
(1) L-Methionine => S-Adenosyl-L-methionine. Orthophosphate + Diphosphate + S-Adenosyl-L-methionine <=> ATP + L-Methionine + H2O (R00177, EC 2.5.1.6). Catalysed by S-adenosylmethionine synthetase: metK (PspKH34_06500).
(2) S-Adenosyl-L-methionine => S-Adenosylmethioninamine. S-Adenosyl-L-methionine + H+ <=> S-Adenosylmethioninamine + CO2 (R00178, EC 4.1.1.50). Catalysed by S-adenosylmethionine decarboxylase: speH (PspKH34_07500).
(3) S-Adenosylmethioninamine => 5'-Methylthioadenosine. S-Adenosylmethioninamine + Putrescine <=> 5'-Methylthioadenosine + Spermidine (R01920, EC 2.5.1.16). Catalysed by spermidine synthase: PspKH34_18660, speE (PspKH34_37160).
(4) 5'-Methylthioadenosine => 5-Methylthio-D-ribose. 5'-Methylthioadenosine + H2O <=> Adenine + 5-Methylthio-D-ribose (R01401, EC 3.2.2.9). Catalysed by adenosylhomocysteine nucleosidase: mtnN (PspKH34_09420).
(5) 5-Methylthio-D-ribose => S-Methyl-5-thio-D-ribose 1-phosphate. ATP + 5-Methylthio-D-ribose <=> ADP + S-Methyl-5-thio-D-ribose 1-phosphate (R04143, EC 2.7.1.100). Catalysed by 5-methylthioribose kinase: mtnK (PspKH34_28430).
Alternative to steps 4-5: 5'-Methylthioadenosine => S-Methyl-5-thio-D-ribose 1-phosphate. 5'-Methylthioadenosine + Orthophosphate <=> Adenine + S-Methyl-5-thio-D-ribose 1-phosphate (R01402, EC 2.4.2.28). Catalysed by purine-nucleoside/S-methyl-5'-thioadenosine phosphorylase / adenosine deaminase: PspKH34_26880.
(6) S-Methyl-5-thio-D-ribose 1-phosphate <=> S-Methyl-5-thio-D-ribulose 1-phosphate (R04420, EC 5.3.1.23). Catalysed by methylthioribose-1-phosphate isomerase: mtnA (PspKH34_28440).
(7) S-Methyl-5-thio-D-ribulose 1-phosphate => 2,3-Diketo-5-methylthiopentyl-1-phosphate. S-Methyl-5-thio-D-ribulose 1-phosphate <=> 2,3-Diketo-5-methylthiopentyl-1-phosphate + H2O (R07392, EC 4.2.1.109). Catalysed by methylthioribulose-1-phosphate dehydratase: mtnB (PspKH34_28380).
(8) 2,3-Diketo-5-methylthiopentyl-1-phosphate <=> 2-Hydroxy-3-keto-5-methylthiopentenyl-1-phosphate (R07393, EC 5.3.2.5). Catalysed by 2,3-diketo-5-methylthiopentyl-1-phosphate enolase: mtnW (PspKH34_28400).
(9) 2-Hydroxy-3-keto-5-methylthiopentenyl-1-phosphate => 1,2-Dihydroxy-5-(methylthio)pent-1-en-3-one. 2-Hydroxy-3-keto-5-methylthiopentenyl-1-phosphate + H2O <=> 1,2-Dihydroxy-5-(methylthio)pent-1-en-3-one + Orthophosphate (R07394, EC 3.1.3.87). Catalysed by 2-hydroxy-3-keto-5-methylthiopentenyl-1-phosphate phosphatase: mtnX (PspKH34_28390).
(10) 1,2-Dihydroxy-5-(methylthio)pent-1-en-3-one => 4-Methylthio-2-oxobutanoic acid. 1,2-Dihydroxy-5-(methylthio)pent-1-en-3-one + Oxygen <=> 4-Methylthio-2-oxobutanoic acid + Formate (R07364, EC 1.13.11.54). Catalysed by 1,2-dihydroxy-3-keto-5-methylthiopentene dioxygenase: mtnD (PspKH34_28370).
(11) 4-Methylthio-2-oxobutanoic acid <=> L-Methionine. L-Glutamine + 4-Methylthio-2-oxobutanoic acid <=> 2-Oxoglutaramate + L-Methionine (R12507, EC 2.6.1.117). Catalysed by L-glutamine---4-(methylsulfanyl)-2-oxobutanoate aminotransferase: mtnE (PspKH34_28410).

[Methionine biosynthesis, aspartate => homoserine => methionine (module M00017, complete in this genome)]
(1) L-Aspartate => 4-Phospho-L-aspartate. ATP + L-Aspartate <=> ADP + 4-Phospho-L-aspartate (R00480, EC 2.7.2.4). Catalysed by aspartate kinase: yclM (PspKH34_02590), lysC (PspKH34_08090), dapG (PspKH34_25570).
(2) 4-Phospho-L-aspartate => L-Aspartate 4-semialdehyde. L-Aspartate 4-semialdehyde + Orthophosphate + NADP+ <=> 4-Phospho-L-aspartate + NADPH + H+ (R02291, EC 1.2.1.11). Catalysed by aspartate-semialdehyde dehydrogenase: asd (PspKH34_25580).
(3) L-Aspartate 4-semialdehyde <=> L-Homoserine. L-Homoserine + NAD+ <=> L-Aspartate 4-semialdehyde + NADH + H+ (R01773, EC 1.1.1.3). Catalysed by homoserine dehydrogenase: hom (PspKH34_05110). Alternatively: L-Homoserine + NADP+ <=> L-Aspartate 4-semialdehyde + NADPH + H+ (R01775, EC 1.1.1.3). Catalysed by homoserine dehydrogenase: hom.
(4) L-Homoserine <=> O-Succinyl-L-homoserine. Succinyl-CoA + L-Homoserine <=> CoA + O-Succinyl-L-homoserine (R01777, EC 2.3.1.46). Catalysed by homoserine O-succinyltransferase/O-acetyltransferase: metA (PspKH34_19860).
(5) O-Succinyl-L-homoserine => L-Cystathionine. O-Succinyl-L-homoserine + L-Cysteine <=> L-Cystathionine + Succinate (R03260, EC 2.5.1.48). Catalysed by cystathionine gamma-synthase: metI (PspKH34_29070).
(6) From the product of step 3: L-Homoserine => O-Phospho-L-homoserine. ATP + L-Homoserine <=> ADP + O-Phospho-L-homoserine (R01771, EC 2.7.1.39). Catalysed by homoserine kinase: thrB (PspKH34_05130).
(7) O-Phospho-L-homoserine => L-Cystathionine. Reaction R13363. No gene is listed for this step.
(8) L-Cystathionine => L-Homocysteine. L-Cystathionine + H2O <=> L-Homocysteine + Ammonia + Pyruvate (R01286, EC 4.4.1.13). Catalysed by cysteine-S-conjugate beta-lyase: metC (PspKH34_29060); cysteine-S-conjugate beta-lyase: patB (PspKH34_05360).
(9) L-Homocysteine => L-Methionine. 5-Methyltetrahydrofolate + L-Homocysteine <=> Tetrahydrofolate + L-Methionine (R00946, EC 2.1.1.13). Catalysed by 5-methyltetrahydrofolate--homocysteine methyltransferase: metH (PspKH34_30110); methionine synthase / methylenetetrahydrofolate reductase (NADH): yitJ (PspKH34_30100).

[Cysteine biosynthesis, methionine => cysteine (module M00609, complete in this genome)]
(1) L-Methionine => S-Adenosyl-L-methionine. Reaction R00177 (metK), as in step 1 of module M00034.
(2) S-Adenosyl-L-methionine <=> S-Adenosyl-L-homocysteine (R10404, EC 2.1.1.-). Catalysed by putative AdoMet-dependent methyltransferase: PspKH34_09410.
(3) S-Adenosyl-L-homocysteine => S-Ribosyl-L-homocysteine. S-Adenosyl-L-homocysteine + H2O <=> S-Ribosyl-L-homocysteine + Adenine (R00194, EC 3.2.2.9). Catalysed by adenosylhomocysteine nucleosidase: mtnN.
(4) S-Ribosyl-L-homocysteine => L-Homocysteine. S-Ribosyl-L-homocysteine <=> (S)-4,5-Dihydroxypentane-2,3-dione + L-Homocysteine (R01291, EC 4.4.1.21). Catalysed by S-ribosylhomocysteine lyase: luxS (PspKH34_06390).
(5) L-Homocysteine => L-Cystathionine. O-Acetyl-L-serine + L-Homocysteine <=> L-Cystathionine + Acetate (R10305, EC 2.5.1.134). Catalysed by cystathionine beta-synthase (O-acetyl-L-serine): cysM (PspKH34_09430).
(6) L-Cystathionine <=> L-Cysteine. L-Cystathionine + H2O <=> L-Cysteine + Ammonia + 2-Oxobutanoate (R01001, EC 4.4.1.1). Catalysed by cystathionine gamma-lyase / homocysteine desulfhydrase: PspKH34_09440.

[Cysteine biosynthesis, serine => cysteine (module M00021, complete in this genome)]
(1) L-Serine <=> O-Acetyl-L-serine. L-Serine + Acetyl-CoA <=> O-Acetyl-L-serine + CoA (R00586, EC 2.3.1.30). Catalysed by serine O-acetyltransferase: cysE (PspKH34_00870).
(2) O-Acetyl-L-serine + Hydrogen sulfide => L-Cysteine. O-Acetyl-L-serine + Hydrogen sulfide <=> L-Cysteine + Acetate (R00897, EC 2.5.1.47). Catalysed by cysteine synthase: cysK_1 (PspKH34_00680), cysK_2 (PspKH34_15760).

[Further reactions]
Methanethiol => L-Methionine. O-Acetyl-L-homoserine + Methanethiol <=> L-Methionine + Acetate (R00651, EC 2.5.1.49). Catalysed by O-acetylhomoserine (thiol)-lyase: PspKH34_35070.
4-Methylthio-2-oxobutanoic acid => L-Methionine. L-Methionine + H2O + Oxygen <=> 4-Methylthio-2-oxobutanoic acid + Ammonia + Hydrogen peroxide (R00648, EC 1.4.3.2). Catalysed by L-amino-acid oxidase: yobN (PspKH34_13710).
1,2-Dihydroxy-5-(methylthio)pent-1-en-3-one => 3-(Methylthio)propanoate. 1,2-Dihydroxy-5-(methylthio)pent-1-en-3-one + Oxygen <=> 3-(Methylthio)propanoate + Formate + CO (R07363, EC 1.13.11.53). Catalysed by 1,2-dihydroxy-3-keto-5-methylthiopentene dioxygenase: mtnD.
L-Homoserine => O-Acetyl-L-homoserine. Acetyl-CoA + L-Homoserine <=> CoA + O-Acetyl-L-homoserine (R01776, EC 2.3.1.31). Catalysed by homoserine O-succinyltransferase/O-acetyltransferase: metA.
O-Acetyl-L-homoserine => L-Homocysteine. O-Acetyl-L-homoserine + Hydrogen sulfide <=> L-Homocysteine + Acetate (R01287, EC 2.5.1.49). Catalysed by O-acetylhomoserine (thiol)-lyase: PspKH34_35070.
O-Acetyl-L-homoserine => L-Homocysteine. O-Acetyl-L-homoserine + Thiosulfate + Thioredoxin + H+ <=> L-Homocysteine + Sulfite + Thioredoxin disulfide + Acetate (R02026). Catalysed by cystathionine gamma-synthase: metI; O-acetylhomoserine (thiol)-lyase: PspKH34_35070.
O-Acetyl-L-homoserine => L-Cystathionine. O-Acetyl-L-homoserine + L-Cysteine <=> L-Cystathionine + Acetate (R03217, EC 2.5.1.48). Catalysed by cystathionine gamma-synthase: metI.
O-Succinyl-L-homoserine => 2-Oxobutanoate. O-Succinyl-L-homoserine + H2O <=> 2-Oxobutanoate + Succinate + Ammonia (R00999, EC 2.5.1.48). Catalysed by cystathionine gamma-synthase: metI.
2-Oxobutanoate <=> (S)-2-Aminobutanoate. (S)-2-Aminobutanoate + 2-Oxoglutarate <=> 2-Oxobutanoate + L-Glutamate (R10991, EC 2.6.1.42). Catalysed by branched-chain amino acid aminotransferase: PspKH34_08210.
O-Succinyl-L-homoserine => L-Homocysteine. O-Succinyl-L-homoserine + Hydrogen sulfide <=> L-Homocysteine + Succinate (R01288, EC 2.5.1.48). Catalysed by cystathionine gamma-synthase: metI.
L-Cysteine <=> Pyruvate. L-Cysteine + H2O <=> Hydrogen sulfide + Pyruvate + Ammonia (R00782, EC 4.4.1.1, 4.4.1.13). Catalysed by cysteine-S-conjugate beta-lyase: metC; cysteine-S-conjugate beta-lyase: patB; cystathionine gamma-lyase / homocysteine desulfhydrase: PspKH34_09440.
3-Sulfino-L-alanine => 3-Sulfinylpyruvate. 3-Sulfino-L-alanine + 2-Oxoglutarate <=> 3-Sulfinylpyruvate + L-Glutamate (R02619, EC 2.6.1.1). Catalysed by aspartate aminotransferase: aspB (PspKH34_13390).
Mercaptopyruvate => 3-Mercaptolactate. 3-Mercaptolactate + NAD+ <=> Mercaptopyruvate + NADH + H+ (R03104, EC 1.1.1.27). Catalysed by L-lactate dehydrogenase: ldh (PspKH34_32630).
Mercaptopyruvate => Pyruvate. Mercaptopyruvate + Thioredoxin <=> Hydrogen sulfide + Pyruvate + Thioredoxin disulfide (R03105, EC 2.8.1.2). Catalysed by thiosulfate/3-mercaptopyruvate sulfurtransferase: PspKH34_16040.
L-Cysteine <=> Mercaptopyruvate. L-Cysteine + 2-Oxoglutarate <=> Mercaptopyruvate + Glutamate (R00896, EC 2.6.1.1). Catalysed by aspartate aminotransferase: aspB.
L-Cysteate <=> 3-Sulfopyruvate. L-Cysteate + 2-Oxoglutarate <=> 3-Sulfopyruvate + L-Glutamate (R02433, EC 2.6.1.1). Catalysed by aspartate aminotransferase: aspB.
L-Cystine => Thiocysteine. L-Cystine + H2O <=> Pyruvate + Ammonia + Thiocysteine (R02408, EC 4.4.1.1, 4.4.1.13). Catalysed by cysteine-S-conjugate beta-lyase: metC; cysteine-S-conjugate beta-lyase: patB; cystathionine gamma-lyase / homocysteine desulfhydrase: PspKH34_09440.
O-Phospho-L-serine <=> 3-Phosphonooxypyruvate. O-Phospho-L-serine + 2-Oxoglutarate <=> 3-Phosphonooxypyruvate + L-Glutamate (R04173, EC 2.6.1.52). Catalysed by phosphoserine aminotransferase: serC (PspKH34_30880).
3-Phosphonooxypyruvate <=> 3-Phospho-D-glycerate. 3-Phospho-D-glycerate + NAD+ <=> 3-Phosphonooxypyruvate + NADH + H+ (R01513, EC 1.1.1.95). Catalysed by D-3-phosphoglycerate dehydrogenase / 2-oxoglutarate reductase: serA (PspKH34_12550), PspKH34_22090.
O-Phospho-L-serine => L-Cysteine. O-Phospho-L-serine + Hydrogen sulfide <=> L-Cysteine + Orthophosphate (R07274, EC 2.5.1.47). Catalysed by cysteine synthase: cysK_1, cysK_2.
L-Methionine S-oxide => L-Methionine. L-Methionine + Thioredoxin disulfide + H2O <=> L-Methionine S-oxide + Thioredoxin (R02025, EC 1.8.4.14). Catalysed by L-methionine (R)-S-oxide reductase: PspKH34_07010.
(2R)-3-Sulfolactate <=> 3-Sulfopyruvate. (2R)-3-Sulfolactate + NAD+ <=> 3-Sulfopyruvate + NADH + H+ (R07136, EC 1.1.1.37). Catalysed by malate dehydrogenase: mdh (PspKH34_07410).

[Compounds on the reference map, across all species]
S-Adenosyl-L-methionine; S-Adenosyl-L-homocysteine; Pyruvate; L-Alanine; L-Aspartate; Glutathione; Sulfate; L-Serine; L-Methionine; Sulfite; L-Cysteine; 2-Oxobutanoate; L-Homocysteine; 5'-Methylthioadenosine; 3-Phospho-D-glycerate; L-Homoserine; Hydrogen sulfide; Methanethiol; L-Aspartate 4-semialdehyde; L-Cystine; L-Cysteate; 3-Sulfino-L-alanine; D-Cysteine; Mercaptopyruvate; O-Acetyl-L-serine; O-Phospho-L-serine; O-Acetyl-L-homoserine; O-Succinyl-L-homoserine; S-Adenosylmethioninamine; 4-Methylthio-2-oxobutanoic acid; 1-Aminocyclopropane-1-carboxylate; L-Homocystine; Thiocysteine; Dehydroalanine; L-Cystathionine; (S)-2-Aminobutanoate; L-Methionine S-oxide; 4-Phospho-L-aspartate; 5-Methylthio-D-ribose; N-Formylmethionine; 3-Phosphonooxypyruvate; S-Inosyl-L-homocysteine; S-Ribosyl-L-homocysteine; S-Methyl-5-thio-D-ribose 1-phosphate; S-Methyl-5-thio-D-ribulose 1-phosphate; Nicotianamine; Aminoacyl-L-methionine; S-Glutathionyl-L-cysteine; 3-Sulfinylpyruvate; 3-Sulfopyruvate; 3-Mercaptolactate; S-Sulfo-L-cysteine; Ethylene; 3-(Methylthio)propanoate; Sulfur dioxide; 1-Deoxy-D-xylulose 5-phosphate; HSO3-; (S)-3-Sulfolactate; (2R)-3-Sulfolactate; 1,2-Dihydroxy-5-(methylthio)pent-1-en-3-one; 2,3-Diketo-5-methylthiopentyl-1-phosphate; 2-Hydroxy-3-keto-5-methylthiopentenyl-1-phosphate; N-Acyl-L-homoserine lactone; 5'-S-Methyl-5'-thioinosine; gamma-L-Glutamyl-L-2-aminobutyrate; Ophthalmate; S-Methyl-1-thio-D-xylulose 5-phosphate

[Modules complete in this genome]
Cysteine biosynthesis, serine => cysteine (M00021)
Methionine salvage pathway (M00034)
Methionine biosynthesis, aspartate => homoserine => methionine (M00017)
Cysteine biosynthesis, methionine => cysteine (M00609)

[Related pathways]
Glycolysis / Gluconeogenesis; Alanine, aspartate and glutamate metabolism; Glycine, serine and threonine metabolism; Valine, leucine and isoleucine biosynthesis; Taurine and hypotaurine metabolism; Glutathione metabolism; Pyruvate metabolism; Propanoate metabolism; Pantothenate and CoA biosynthesis; Terpenoid backbone biosynthesis; Sulfur metabolism
